EMBL GEMs Sulfurihydrogenibium subterraneum DSM 15120: Histidine metabolism
Organism: Sulfurihydrogenibium subterraneum DSM 15120
10 reactions and 10 genes.
The model file names no subsystems; reactions are grouped by the subsystem or pathway that their identifiers have in BiGG, VMH, KEGG or MetaCyc, so a group may be only a fragment of its pathway.

- ATP + Alpha-D-Ribose 5-phosphate <=> AMP + H+ + 5-Phospho-alpha-D-ribose 1-diphosphate in the cytosol. Phosphoribosylpyrophosphate synthetase (EC 2.7.6.1), encoded by WP_028950806.1.
- ATP + 5-Phospho-alpha-D-ribose 1-diphosphate => Diphosphate + 1-(5-Phosphoribosyl)-ATP in the cytosol. ATP phosphoribosyltransferase (EC 2.4.2.17), encoded by WP_028950906.1.
- H2O + 1-(5-Phosphoribosyl)-ATP => H+ + Diphosphate + 1-(5-Phosphoribosyl)-AMP in the cytosol. Phosphoribosyl-ATP pyrophosphatase (EC 3.6.1.31), encoded by WP_028951280.1.
- H2O + 1-(5-Phosphoribosyl)-AMP => 1-(5-Phosphoribosyl)-5-[(5-phosphoribosylamino)methylideneamino]imidazole-4-carboxamide in the cytosol. Phosphoribosyl-AMP cyclohydrolase (EC 3.5.4.19), encoded by WP_028951280.1.
- 1-(5-Phosphoribosyl)-5-[(5-phosphoribosylamino)methylideneamino]imidazole-4-carboxamide <=> 5-[(5-phospho-1-deoxyribulos-1-ylamino)methylideneamino]-1-(5-phosphoribosyl)imidazole-4-carboxamide in the cytosol. 1-(5-phosphoribosyl)-5-[(5-phosphoribosylamino)methylideneamino)imidazole-4-carboxamide isomerase (EC 5.3.1.16), encoded by WP_028951184.1.
- L-Glutamine + 5-[(5-phospho-1-deoxyribulos-1-ylamino)methylideneamino]-1-(5-phosphoribosyl)imidazole-4-carboxamide => 5-Amino-1-(5-Phospho-D-ribosyl)imidazole-4-carboxamide + D-erythro-1-(Imidazol-4-yl)glycerol 3-phosphate + L-Glutamate + H+ in the cytosol. Imidazole-glycerol-3-phosphate synthase (EC 4.1.3.-), encoded by WP_028950472.1 or (WP_028950472.1 and WP_028950919.1).
- D-erythro-1-(Imidazol-4-yl)glycerol 3-phosphate => H2O + 3-(Imidazol-4-yl)-2-oxopropyl phosphate in the cytosol. Imidazoleglycerol-phosphate dehydratase (EC 4.2.1.19), encoded by WP_028950998.1.
- L-Glutamate + 3-(Imidazol-4-yl)-2-oxopropyl phosphate => 2-Oxoglutarate + L-Histidinol phosphate in the cytosol. Histidinol-phosphate transaminase (EC 2.6.1.9), encoded by WP_028950721.1.
- H2O + L-Histidinol phosphate => L-Histidinol + Phosphate in the cytosol. Histidinol-phosphatase (EC 3.1.3.15), encoded by WP_028950187.1.
- H2O + L-Histidinol + 2 NAD+ => 3 H+ + L-Histidine + 2 NADH in the cytosol. Histidinol dehydrogenase (EC 1.1.1.23), encoded by WP_028951054.1.

Genes: WP_028950906.1, WP_028951054.1, WP_028950187.1, WP_028950721.1, WP_028950472.1, WP_028950919.1, WP_028950998.1, WP_028951280.1, WP_028951184.1, WP_028950806.1